# Cell cycle organisation > organelle division > plastid division > FtsZ ring placement > MinD-interacting factor (MCD1)

Organism: Zostera marina
Source: MapMan bin assignment (PLAZA 5.0)

Genes assigned to this bin (1):
- Zosma05g23280

Identifier: 13.6.1.2.2
Parent bin: Cell cycle organisation > organelle division > plastid division > FtsZ ring placement
